Organism: Mus musculus (translated from human by orthology)
Modification: phosphorylation

Substrates and sites (the sources may list a subunit or partner of the modifying enzyme):
1. Smad2: Ser464 [HPRD, KEA, PhosphoSite, phosphoELM; PMID 9892009, 9346908]; Ser465 [HPRD, KEA, PhosphoSite, phosphoELM; PMID 9892009, 9346908]; Ser467 [HPRD, KEA, PhosphoSite, phosphoELM; PMID 9892009]
2. Tdp2: Thr88 [PhosphoSite, SIGNOR, dbPTM; PMID 18039968]

Enzyme: Acvr1b
Protein name: Activin receptor type-1B